UMP biosynthesis via de novo pathway in Nitrospirillum amazonense

Class: Pyrimidine metabolism. Proteins placed by automatic annotation (unreviewed entries).

Sub-pathway: (S)-dihydroorotate from bicarbonate
Step 1 of 3: carbamoyl-phosphate synthase (glutamine-hydrolyzing) (EC 6.3.5.5); glutaminase (EC 3.5.1.2). Genes: carA (FBZ88_10775, A0A560FZK2), carA (FBZ90_102246, A0A560HI66)
  hydrogencarbonate + L-glutamine + 2 ATP + H2O = carbamoyl phosphate + L-glutamate + 2 ADP + phosphate + 2 H(+) [RHEA:18633]
  L-glutamine + H2O = L-glutamate + NH4(+) [RHEA:15889]
Step 1 of 3: carbamoyl-phosphate synthase (glutamine-hydrolyzing) (EC 6.3.5.5); carbamoyl-phosphate synthase (ammonia) (EC 6.3.4.16). Genes: carB (FBZ88_10772, A0A560FZ44), carB (FBZ90_102249, A0A560HFT4)
  hydrogencarbonate + L-glutamine + 2 ATP + H2O = carbamoyl phosphate + L-glutamate + 2 ADP + phosphate + 2 H(+) [RHEA:18633]
  hydrogencarbonate + NH4(+) + 2 ATP = carbamoyl phosphate + 2 ADP + phosphate + 2 H(+) [RHEA:18029]
Step 2 of 3: aspartate carbamoyltransferase (EC 2.1.3.2). Genes: pyrB (FBZ90_104123, A0A560HBJ9), pyrB (FBZ88_13347, A0A560K1W9)
  carbamoyl phosphate + L-aspartate = N-carbamoyl-L-aspartate + phosphate + H(+) [RHEA:20013]
Step 3 of 3: dihydroorotase (EC 3.5.2.3). Genes: pyrC (FBZ88_11278, A0A560FRG5), pyrC (FBZ90_11860, A0A560GQV2)
  (S)-dihydroorotate + H2O = N-carbamoyl-L-aspartate + H(+) [RHEA:24296]

Sub-pathway: orotate from (S)-dihydroorotate (quinone route)
Step 1 of 1: dihydroorotate dehydrogenase (quinone) (EC 1.3.5.2). Genes: pyrD (FBZ88_11319, A0A560FQE9), pyrD (FBZ90_107259, A0A560H6F7)
  (S)-dihydroorotate + a quinone = orotate + a quinol [RHEA:30187]

Sub-pathway: UMP from orotate
Step 1 of 2: orotate phosphoribosyltransferase (EC 2.4.2.10). Genes: pyrE (FBZ88_11277, A0A560FRH1), pyrE (FBZ90_11859, A0A560GQC8)
  orotidine 5'-phosphate + diphosphate = orotate + 5-phospho-alpha-D-ribose 1-diphosphate [RHEA:10380]
Step 2 of 2: orotidine-5'-phosphate decarboxylase (EC 4.1.1.23). Genes: pyrF (FBZ88_12115, A0A560FFZ8), pyrF (FBZ90_116118, A0A560GS93)
  orotidine 5'-phosphate + H(+) = UMP + CO2 [RHEA:11596]
